Nitrate reduction (assimilation) in Brenneria corticis

Class: Nitrogen metabolism. Proteins placed by automatic annotation (unreviewed entries).

Member: nitrite reductase (cytochrome; ammonia-forming) (EC 1.7.2.2). Genes: nrfA (DDT56_10390, A0A2U1U485)
  6 Fe(III)-[cytochrome c] + NH4(+) + 2 H2O = 6 Fe(II)-[cytochrome c] + nitrite + 8 H(+) [RHEA:13089]
Other members. Genes: nirD (DDT56_17490, A0A2U1TSZ3)
